Dimethylallyl diphosphate biosynthesis in Paenibacillus bovis

Class: Isoprenoid biosynthesis. Proteins placed by automatic annotation (unreviewed entries).

Sub-pathway: dimethylallyl diphosphate from (2E)-4-hydroxy-3-methylbutenyl diphosphate
Step 1 of 1: 4-hydroxy-3-methylbut-2-enyl diphosphate reductase (EC 1.17.7.4). Genes: ispH (AR543_09415, A0A172ZEW8)
  isopentenyl diphosphate + 2 oxidized [2Fe-2S]-[ferredoxin] + H2O = (2E)-4-hydroxy-3-methylbut-2-enyl diphosphate + 2 reduced [2Fe-2S]-[ferredoxin] + 2 H(+) [RHEA:24488]
  dimethylallyl diphosphate + 2 oxidized [2Fe-2S]-[ferredoxin] + H2O = (2E)-4-hydroxy-3-methylbut-2-enyl diphosphate + 2 reduced [2Fe-2S]-[ferredoxin] + 2 H(+) [RHEA:24825]
